Pathway: Quorum sensing - Treponema putidum
KEGG pathway tpk02024
Organism: Treponema putidum (Prokaryotes > Bacteria > Spirochaetota > Treponema)
Derived from the reference map by orthology, which does not show that the pathway is active here.
Class: Cellular Processes > Cellular community - prokaryotes

Genes
  JO40_08580: hypothetical protein [K01999]
  JO40_08555: ABC transporter permease [K01997]
  JO40_08560: hypothetical protein [K01998]
  JO40_08565: ABC transporter [K01995]
  JO40_08570: amino acid ABC transporter ATPase [K01996]
  JO40_01410: AMP-binding protein [K01897; EC 6.2.1.3]
  JO40_10540: long-chain fatty acid--CoA ligase [K01897; EC 6.2.1.3]
  JO40_06995: long-chain fatty acid--CoA ligase [K01897; EC 6.2.1.3]
  JO40_07285: Crp/Fnr family transcriptional regulator [K10914]
  JO40_01930: hypothetical protein [K15580]
  JO40_02545: peptide ABC transporter permease [K15581]
  JO40_01925: hypothetical protein [K15581]
  JO40_02550: diguanylate cyclase [K15582]
  JO40_02555: peptide ABC transporter ATP-binding protein [K15583]
  JO40_02560: peptide ABC transporter ATP-binding protein [K10823]
  JO40_01905: ABC transporter ATPase [K10823]
  JO40_00820: peptidase C39 [K20344]
  JO40_00815: hemolysin D [K20345]
  JO40_05185: hypothetical protein [K20345]
  JO40_12210: ABC transporter substrate-binding protein [K02035]
  JO40_08350: ABC transporter substrate-binding protein [K02035]
  JO40_08380: ABC transporter substrate-binding protein [K02035]
  JO40_00195: ABC transporter substrate-binding protein [K02035]
  JO40_03915: peptide ABC transporter substrate-binding protein [K02035]
  JO40_12930: peptide ABC transporter substrate-binding protein [K02035]
  JO40_08355: peptide ABC transporter permease [K02033]
  JO40_00200: peptide ABC transporter permease [K02033]
  JO40_00275: peptide ABC transporter permease [K02033]
  JO40_03935: peptide transporter [K02033]
  JO40_08360: ABC transporter permease [K02034]
  JO40_00205: peptide ABC transporter permease [K02034]
  JO40_00280: peptide ABC transporter permease [K02034]
  JO40_03930: peptide transporter [K02034]
  JO40_08365: peptide ABC transporter ATPase [K02031]
  JO40_00210: peptide ABC transporter ATP-binding protein [K02031]
  JO40_00285: peptide ABC transporter ATP-binding protein [K02031]
  JO40_03925: peptide ABC transporter ATP-binding protein [K02031]
  JO40_12935: peptide ABC transporter ATP-binding protein [K02031]
  JO40_00290: peptide ABC transporter ATP-binding protein [K02032]
  JO40_12940: peptide ABC transporter ATP-binding protein [K02032]
  JO40_08370: peptide ABC transporter ATPase [K02032]
  JO40_13225: insertase [K03217]
  JO40_00790: preprotein translocase subunit SecE [K03073]
  JO40_09105: preprotein translocase subunit SecG [K03075]
  JO40_02210: preprotein translocase subunit SecY [K03076]
  JO40_07330: preprotein translocase subunit YajC [K03210]
  secA (JO40_11230): preprotein translocase subunit SecA [K03070; EC 7.4.2.8]
  JO40_12840: cell division protein FtsY [K03110]
  JO40_07690: signal recognition particle [K03106; EC 3.6.5.4]
